Coenzyme metabolism > iron-sulfur cluster assembly machinery > mitochondrial ISC system > transfer phase > scaffold protein (ISC-A)
Trochodendron aralioides, MapMan bin assignment (PLAZA 5.0)

Identifier: 7.11.2.2.1
Parent bin: Coenzyme metabolism > iron-sulfur cluster assembly machinery > mitochondrial ISC system > transfer phase

Genes assigned to this bin (2):
- TAR633G0109
- TAR636G2922
